Glycogen biosynthesis in Baryphthengus martii

Class: Glycan biosynthesis. Proteins placed by automatic annotation (unreviewed entries).

Member: glycogen(starch) synthase (EC 2.4.1.11). Genes: Gys2 (BARMAR_R05002, A0A7K9ELM8)
  [(1->4)-alpha-D-glucosyl](n) + UDP-alpha-D-glucose = [(1->4)-alpha-D-glucosyl](n+1) + UDP + H(+) [RHEA:18549]
Member: UTP--glucose-1-phosphate uridylyltransferase (EC 2.7.7.9). Genes: Ugp2 (BARMAR_R11251, A0A7K9EL77)
  alpha-D-glucose 1-phosphate + UTP + H(+) = UDP-alpha-D-glucose + diphosphate [RHEA:19889]
